Pathway: Glycine, serine and threonine metabolism - Micrococcus sp. KBS0714
KEGG pathway mick00260
Organism: Micrococcus sp. KBS0714 (Prokaryotes > Bacteria > Actinomycetota > Micrococcus)
Projected from a reference pathway through KEGG orthologs, so not all of it need apply to this organism.
Class: Metabolism > Amino acid metabolism

[Threonine biosynthesis, aspartate => homoserine => threonine (module M00018, complete in this genome)]
1) L-Aspartate => 4-Phospho-L-aspartate. ATP + L-Aspartate <=> ADP + 4-Phospho-L-aspartate (R00480, EC 2.7.2.4). Catalysed by aspartate kinase: B1A86_00001095.
2) 4-Phospho-L-aspartate => L-Aspartate 4-semialdehyde. L-Aspartate 4-semialdehyde + Orthophosphate + NADP+ <=> 4-Phospho-L-aspartate + NADPH + H+ (R02291, EC 1.2.1.11). Catalysed by aspartate-semialdehyde dehydrogenase: asd (B1A86_00008730).
3) L-Aspartate 4-semialdehyde <=> L-Homoserine. L-Homoserine + NAD+ <=> L-Aspartate 4-semialdehyde + NADH + H+ (R01773, EC 1.1.1.3). Catalysed by homoserine dehydrogenase: B1A86_00003905. Alternatively: L-Homoserine + NADP+ <=> L-Aspartate 4-semialdehyde + NADPH + H+ (R01775, EC 1.1.1.3). Catalysed by homoserine dehydrogenase: B1A86_00003905.
4) L-Homoserine => O-Phospho-L-homoserine. ATP + L-Homoserine <=> ADP + O-Phospho-L-homoserine (R01771, EC 2.7.1.39). Catalysed by homoserine kinase: B1A86_00003915.
5) O-Phospho-L-homoserine => L-Threonine. O-Phospho-L-homoserine + H2O <=> L-Threonine + Orthophosphate (R01466, EC 4.2.3.1). Catalysed by threonine synthase: B1A86_00003910.

[Serine biosynthesis, glycerate-3P => serine (module M00020, complete in this genome)]
1) 3-Phospho-D-glycerate <=> 3-Phosphonooxypyruvate. 3-Phospho-D-glycerate + NAD+ <=> 3-Phosphonooxypyruvate + NADH + H+ (R01513, EC 1.1.1.95). Catalysed by D-3-phosphoglycerate dehydrogenase / 2-oxoglutarate reductase: B1A86_00004165.
2) 3-Phosphonooxypyruvate <=> O-Phospho-L-serine. O-Phospho-L-serine + 2-Oxoglutarate <=> 3-Phosphonooxypyruvate + L-Glutamate (R04173, EC 2.6.1.52). Catalysed by phosphoserine aminotransferase: B1A86_00001800.
3) O-Phospho-L-serine => L-Serine. O-Phospho-L-serine + H2O <=> L-Serine + Orthophosphate (R00582, EC 3.1.3.3). Catalysed by phosphoserine phosphatase: serB (B1A86_00005730); phosphoserine phosphatase: B1A86_00005035.

[Glycine cleavage system (module M00621, complete in this genome)]
1) Glycine + Lipoylprotein <=> [Protein]-S8-aminomethyldihydrolipoyllysine + CO2 (R03425, EC 1.4.4.2). Catalysed by glycine cleavage system P protein (glycine dehydrogenase): gcvP (B1A86_00001260).
2) [Protein]-S8-aminomethyldihydrolipoyllysine + Tetrahydrofolate <=> Dihydrolipoylprotein + 5,10-Methylenetetrahydrofolate + Ammonia (R04125, EC 2.1.2.10). Catalysed by glycine cleavage system T protein (aminomethyltransferase): gcvT (B1A86_00001265).
3) Dihydrolipoylprotein => Lipoylprotein. Dihydrolipoylprotein + NAD+ <=> Lipoylprotein + NADH + H+ (R03815, EC 1.8.1.4). Catalysed by dihydrolipoyl dehydrogenase: lpdA (B1A86_00006615).
4) From the substrate of step 2: Glycine + Tetrahydrofolate => Ammonia + 5,10-Methylenetetrahydrofolate. Glycine + Tetrahydrofolate + NAD+ <=> 5,10-Methylenetetrahydrofolate + Ammonia + CO2 + NADH + H+ (R01221, EC 1.4.1.27). Catalysed by glycine cleavage system P protein (glycine dehydrogenase): gcvP; dihydrolipoyl dehydrogenase: lpdA; glycine cleavage system T protein (aminomethyltransferase): gcvT; glycine cleavage system H protein: gcvH (B1A86_00006890).

[Cysteine biosynthesis, homocysteine + serine => cysteine (module M00338, complete in this genome)]
1) L-Serine + L-Homocysteine => L-Cystathionine. L-Serine + L-Homocysteine <=> L-Cystathionine + H2O (R01290, EC 4.2.1.22). Catalysed by cystathionine beta-synthase: B1A86_00008785.
2) L-Cystathionine <=> L-Cysteine. L-Cystathionine + H2O <=> L-Cysteine + Ammonia + 2-Oxobutanoate (R01001, EC 4.4.1.1). Catalysed by cystathionine gamma-lyase: B1A86_00011155.

[Further reactions]
* N(gamma)-Acetyldiaminobutyrate => Ectoine. N(gamma)-Acetyldiaminobutyrate <=> H2O + Ectoine (R06979, EC 4.2.1.108). Catalysed by L-ectoine synthase: B1A86_00001250.
* Glycine <=> L-Serine. 5,10-Methylenetetrahydrofolate + Glycine + H2O <=> Tetrahydrofolate + L-Serine (R00945, EC 2.1.2.1). Catalysed by glycine hydroxymethyltransferase: B1A86_00002090.
* L-Serine => Pyruvate. L-Serine <=> Pyruvate + Ammonia (R00220, EC 4.3.1.17, 4.3.1.19). Catalysed by L-serine dehydratase: B1A86_00001170; threonine dehydratase: B1A86_00002285.
* L-Threonine <=> Glycine. L-Threonine <=> Glycine + Acetaldehyde (R00751, EC 4.1.2.48). Catalysed by threonine aldolase: B1A86_00000240.
* Glycine <=> L-Allothreonine. L-Allothreonine <=> Glycine + Acetaldehyde (R06171, EC 4.1.2.48). Catalysed by threonine aldolase: B1A86_00000240.
* L-Threonine => 2-Oxobutanoate. L-Threonine <=> 2-Oxobutanoate + Ammonia (R00996, EC 4.3.1.19). Catalysed by threonine dehydratase: B1A86_00002285.
* L-Serine => L-Cysteine. L-Serine + Hydrogen sulfide <=> L-Cysteine + H2O (R00891, EC 4.2.1.22). Catalysed by cystathionine beta-synthase: B1A86_00008785.
* L-Serine => L-Tryptophan. L-Serine + Indoleglycerol phosphate <=> L-Tryptophan + D-Glyceraldehyde 3-phosphate + H2O (R02722, EC 4.2.1.20). Catalysed by tryptophan synthase alpha chain: B1A86_00005420; tryptophan synthase beta chain: trpB (B1A86_00005415), trpB (B1A86_00011065).
* D-Glycerate => 2-Phospho-D-glycerate. D-Glycerate + ATP <=> 2-Phospho-D-glycerate + ADP (R08572, EC 2.7.1.165). Catalysed by glycerate 2-kinase: B1A86_00008065.
* 2-Phospho-D-glycerate <=> 3-Phospho-D-glycerate (R01518, EC 5.4.2.11). Catalysed by 2,3-bisphosphoglycerate-dependent phosphoglycerate mutase: B1A86_00001570.

[Modules complete in this genome]
* Serine biosynthesis, glycerate-3P => serine (M00020)
* Cysteine biosynthesis, homocysteine + serine => cysteine (M00338)
* Threonine biosynthesis, aspartate => homoserine => threonine (M00018)
* Glycine cleavage system (M00621)
